Organism: Amazona aestiva. Proteins placed by automatic annotation (unreviewed entries).

Member: hyaluronan synthase (EC 2.4.1.212). Genes: AAES_73449 (A0A0Q3TNT3)
  [hyaluronan](n) + UDP-N-acetyl-alpha-D-glucosamine = N-acetyl-beta-D-glucosaminyl-(1->4)-[hyaluronan](n) + UDP + H(+) [RHEA:20465]
  N-acetyl-beta-D-glucosaminyl-(1->4)-[hyaluronan](n) + UDP-alpha-D-glucuronate = [hyaluronan](n+1) + UDP + H(+) [RHEA:12528]

Pathway: hyaluronan biosynthesis (glycan biosynthesis) in Amazona aestiva.
